Organism: Canis familiaris

Inferred computationally, by protein orthology, from the curated human pathway; names of forms and residue numbers follow that pathway's proteins.

Steps in order:

Reaction 1: TFAM binds to mitochondrial promoters
Inputs: TFAM + mitochondrial DNA promoter
Outputs: TFAM:mitochondrial promoter complex
Compartment: mitochondrial matrix
Where:
  TFAM:mitochondrial promoter complex = complex of TFAM, mitochondrial DNA promoter
Evidence (PubMed): 3594571, 6697390, 7599198
Leads to: step 2

Reaction 2: Association of TFAM:mt promoter complex with POLRMT:TFB2M
Inputs: TFAM:mitochondrial promoter complex + POLRMT:TFB2M complex
Outputs: POLRMT:TFB2M:TFAM:mitochondrial promoter complex
Compartment: mitochondrial matrix
Where:
  POLRMT:TFB2M complex = complex of POLRMT, TFB2M
  POLRMT:TFB2M:TFAM:mitochondrial promoter complex = complex of TFAM:mitochondrial promoter complex, POLRMT:TFB2M complex
Evidence (PubMed): 12068295, 15526033
Leads on, in another pathway, to: Association of mTERF with the termination sequence

Participating genes (3): POLRMT, TFAM, TFB2M

These steps make up the pathway: Mitochondrial transcription initiation
Reactome R-CFA-163282; GO: transcription initiation at mitochondrial promoter (GO:0006391)

Parent pathway: Transcription from mitochondrial promoters

Evidence (PubMed): 12068295, 11809803, 11041509, 12496758, 12525854